Pathway: Phosphatidylinositol signaling system - Cannabis sativa (hemp)
KEGG pathway csav04070
Organism: Cannabis sativa (hemp) (Eukaryotes > Plants > Eudicots > Hemp family)
Genes are placed on KEGG's reference pathway by orthology. The organism may not use every step.
Class: Environmental Information Processing > Signal transduction

Reactions:
1D-myo-Inositol 3-phosphate => myo-Inositol. 1D-myo-Inositol 3-phosphate + H2O <=> myo-Inositol + Orthophosphate (R01187, EC 3.1.3.25). Catalysed by myo-inositol-1(or 4)-monophosphatase: 115697640; inositol-phosphate phosphatase / L-galactose 1-phosphate phosphatase: 115707333; inositol-phosphate phosphatase / L-galactose 1-phosphate phosphatase / histidinol-phosphatase: 115695844.
myo-Inositol + CDP-diacylglycerol => 1-Phosphatidyl-D-myo-inositol. CDP-diacylglycerol + myo-Inositol <=> CMP + 1-Phosphatidyl-D-myo-inositol (R01802, EC 2.7.8.11). Catalysed by CDP-diacylglycerol--inositol 3-phosphatidyltransferase: 115707523, 115708996.
1-Phosphatidyl-D-myo-inositol => 1,2-Diacyl-sn-glycerol + Inositol 1-phosphate. 1-Phosphatidyl-D-myo-inositol + H2O <=> Inositol 1-phosphate + 1,2-Diacyl-sn-glycerol (R03332, EC 3.1.4.11). Catalysed by phosphatidylinositol phospholipase C, delta: 115696899, 115706257, 115718479, 115719659.
Inositol 1-phosphate => myo-Inositol. Inositol 1-phosphate + H2O <=> myo-Inositol + Orthophosphate (R01185, EC 3.1.3.25). Catalysed by myo-inositol-1(or 4)-monophosphatase: 115697640; inositol-phosphate phosphatase / L-galactose 1-phosphate phosphatase: 115707333; inositol-phosphate phosphatase / L-galactose 1-phosphate phosphatase / histidinol-phosphatase: 115695844.
1,2-Diacyl-sn-glycerol => Phosphatidate. ATP + 1,2-Diacyl-sn-glycerol <=> ADP + Phosphatidate (R02240, EC 2.7.1.107). Catalysed by diacylglycerol kinase (ATP): 115695775, 115701413, 115709595, 115712977, 115725010.
Phosphatidate => CDP-diacylglycerol. CTP + Phosphatidate <=> Diphosphate + CDP-diacylglycerol (R01799, EC 2.7.7.41). Catalysed by phosphatidate cytidylyltransferase: 115707217, 115707375, 115722601.
1-Phosphatidyl-D-myo-inositol => 1-Phosphatidyl-1D-myo-inositol 4-phosphate. ATP + 1-Phosphatidyl-D-myo-inositol <=> ADP + 1-Phosphatidyl-1D-myo-inositol 4-phosphate (R03361, EC 2.7.1.67). Catalysed by phosphatidylinositol 4-kinase A: 115703150, 115716399; phosphatidylinositol 4-kinase B: 115714923.
1-Phosphatidyl-1D-myo-inositol 4-phosphate => 1-Phosphatidyl-D-myo-inositol 4,5-bisphosphate. ATP + 1-Phosphatidyl-1D-myo-inositol 4-phosphate <=> ADP + 1-Phosphatidyl-D-myo-inositol 4,5-bisphosphate (R03469, EC 2.7.1.68). Catalysed by 1-phosphatidylinositol-4-phosphate 5-kinase: 115697219, 115698691, 115707172, 115709904, 115724997.
1-Phosphatidyl-D-myo-inositol 4,5-bisphosphate => D-myo-Inositol 1,4,5-trisphosphate + 1,2-Diacyl-sn-glycerol. 1-Phosphatidyl-D-myo-inositol 4,5-bisphosphate + H2O <=> D-myo-Inositol 1,4,5-trisphosphate + 1,2-Diacyl-sn-glycerol (R03435, EC 3.1.4.11). Catalysed by phosphatidylinositol phospholipase C, delta: 115696899, 115706257, 115718479, 115719659.
1D-myo-Inositol 1,4-bisphosphate => myo-Inositol 4-phosphate. 1D-myo-Inositol 1,3,4-trisphosphate + H2O <=> D-myo-Inositol 3,4-bisphosphate + Orthophosphate (R03427, EC 3.1.3.57). Catalysed by 3'(2'), 5'-bisphosphate nucleotidase / inositol polyphosphate 1-phosphatase: 115714349.
myo-Inositol 4-phosphate => myo-Inositol. myo-Inositol 4-phosphate + H2O <=> myo-Inositol + Orthophosphate (R01186, EC 3.1.3.25). Catalysed by myo-inositol-1(or 4)-monophosphatase: 115697640; inositol-phosphate phosphatase / L-galactose 1-phosphate phosphatase: 115707333; inositol-phosphate phosphatase / L-galactose 1-phosphate phosphatase / histidinol-phosphatase: 115695844.
1D-myo-Inositol 1,3,4-trisphosphate => D-myo-Inositol 3,4-bisphosphate. 1D-myo-Inositol 1,4-bisphosphate + H2O <=> myo-Inositol 4-phosphate + Orthophosphate (R03393, EC 3.1.3.57). Catalysed by 3'(2'), 5'-bisphosphate nucleotidase / inositol polyphosphate 1-phosphatase: 115714349.
1D-myo-Inositol 1,3,4-trisphosphate => 1D-myo-Inositol 1,3,4,6-tetrakisphosphate. ATP + 1D-myo-Inositol 1,3,4-trisphosphate <=> ADP + 1D-myo-Inositol 1,3,4,6-tetrakisphosphate (R03429, EC 2.7.1.159). Catalysed by inositol-1,3,4-trisphosphate 5/6-kinase / inositol-tetrakisphosphate 1-kinase: 115695287, 115716459, 133031693, 133038085.
1D-myo-Inositol 1,3,4,6-tetrakisphosphate => 1D-myo-Inositol 1,3,4,5,6-pentakisphosphate. ATP + 1D-myo-Inositol 1,3,4,6-tetrakisphosphate <=> ADP + 1D-myo-Inositol 1,3,4,5,6-pentakisphosphate (R03478, EC 2.7.1.140). Catalysed by inositol-polyphosphate multikinase: 115698255, 115716475, 115716479.
1D-myo-Inositol 1,3,4,5,6-pentakisphosphate => Phytic acid. Phytic acid + ADP <=> 1D-myo-Inositol 1,3,4,5,6-pentakisphosphate + ATP (R05202, EC 2.7.1.158). Catalysed by inositol-pentakisphosphate 2-kinase: 115709262.
Phytic acid => 1-Diphosinositol pentakisphosphate. ATP + Phytic acid <=> ADP + 1-Diphosinositol pentakisphosphate (R05799, EC 2.7.4.24). Catalysed by inositol-hexakisphosphate/diphosphoinositol-pentakisphosphate 1-kinase: 115698500.
5-PP-InsP5 => 1D-myo-Inositol 1,5-bis(diphosphate) 2,3,4,6-tetrakisphosphate. ATP + 5-PP-InsP5 <=> ADP + 1D-myo-Inositol 1,5-bis(diphosphate) 2,3,4,6-tetrakisphosphate (R08964, EC 2.7.4.24). Catalysed by inositol-hexakisphosphate/diphosphoinositol-pentakisphosphate 1-kinase: 115698500.
1D-myo-Inositol 1,3,4,5-tetrakisphosphate => 1D-myo-Inositol 1,3,4,5,6-pentakisphosphate. ATP + 1D-myo-Inositol 1,3,4,5-tetrakisphosphate <=> ADP + 1D-myo-Inositol 1,3,4,5,6-pentakisphosphate (R10953, EC 2.7.1.151). Catalysed by inositol-polyphosphate multikinase: 115698255, 115716475, 115716479.
D-myo-Inositol 1,4,5-trisphosphate => 1D-myo-Inositol 1,4,5,6-tetrakisphosphate. ATP + D-myo-Inositol 1,4,5-trisphosphate <=> ADP + 1D-myo-Inositol 1,4,5,6-tetrakisphosphate (R05800, EC 2.7.1.151). Catalysed by inositol-polyphosphate multikinase: 115698255, 115716475, 115716479.
1D-myo-Inositol 1,4,5,6-tetrakisphosphate => 1D-myo-Inositol 1,3,4,5,6-pentakisphosphate. ATP + 1D-myo-Inositol 1,4,5,6-tetrakisphosphate <=> ADP + 1D-myo-Inositol 1,3,4,5,6-pentakisphosphate (R05801, EC 2.7.1.151). Catalysed by inositol-polyphosphate multikinase: 115698255, 115716475, 115716479.
1-Phosphatidyl-1D-myo-inositol 3-phosphate => 1-Phosphatidyl-D-myo-inositol. 1-Phosphatidyl-1D-myo-inositol 3-phosphate + H2O <=> 1-Phosphatidyl-D-myo-inositol + Orthophosphate (R03363, EC 3.1.3.67). Catalysed by phosphatidylinositol-3,4,5-trisphosphate 3-phosphatase and dual-specificity protein phosphatase PTEN: 115701316, 115702729, 115702971.
1-Phosphatidyl-D-myo-inositol => 1-Phosphatidyl-1D-myo-inositol 3-phosphate. ATP + 1-Phosphatidyl-D-myo-inositol <=> ADP + 1-Phosphatidyl-1D-myo-inositol 3-phosphate (R03362, EC 2.7.1.137). Catalysed by phosphatidylinositol 3-kinase: 115713047.
1-Phosphatidyl-1D-myo-inositol 3-phosphate => 1-Phosphatidyl-1D-myo-inositol 3,5-bisphosphate. ATP + 1-Phosphatidyl-1D-myo-inositol 3-phosphate <=> ADP + 1-Phosphatidyl-1D-myo-inositol 3,5-bisphosphate (R05802, EC 2.7.1.150). Catalysed by 1-phosphatidylinositol-3-phosphate 5-kinase: 115705492, 115707180, 115709620, 115712761.
1-Phosphatidyl-1D-myo-inositol 3,5-bisphosphate => 1-Phosphatidyl-1D-myo-inositol 5-phosphate. 1-Phosphatidyl-1D-myo-inositol 3,5-bisphosphate + H2O <=> 1-Phosphatidyl-1D-myo-inositol 5-phosphate + Orthophosphate (R10928, EC 3.1.3.95). Catalysed by myotubularin-related protein 1/2: 115706104.
Phosphatidylinositol-3,4,5-trisphosphate => 1-Phosphatidyl-D-myo-inositol 4,5-bisphosphate. Phosphatidylinositol-3,4,5-trisphosphate + H2O <=> 1-Phosphatidyl-D-myo-inositol 4,5-bisphosphate + Orthophosphate (R04513, EC 3.1.3.67). Catalysed by phosphatidylinositol-3,4,5-trisphosphate 3-phosphatase and dual-specificity protein phosphatase PTEN: 115701316, 115702729, 115702971.
1-Phosphatidyl-1D-myo-inositol 4-phosphate => 1,2-Diacyl-sn-glycerol + 1D-myo-Inositol 1,4-bisphosphate. 1-Phosphatidyl-1D-myo-inositol 4-phosphate + H2O <=> 1D-myo-Inositol 1,4-bisphosphate + 1,2-Diacyl-sn-glycerol (R10952, EC 3.1.4.11). Catalysed by phosphatidylinositol phospholipase C, delta: 115696899, 115706257, 115718479, 115719659.
1-Phosphatidyl-1D-myo-inositol 4-phosphate => 1-Phosphatidyl-D-myo-inositol. 1-Phosphatidyl-1D-myo-inositol 4-phosphate + H2O <=> 1-Phosphatidyl-D-myo-inositol + Orthophosphate (R11680, EC 3.1.3.-). Catalysed by phosphatidylinositol 4-phosphatase: 115697357, 115702611.
1-Phosphatidyl-D-myo-inositol => 1-Phosphatidyl-1D-myo-inositol 5-phosphate. ATP + 1-Phosphatidyl-D-myo-inositol <=> ADP + 1-Phosphatidyl-1D-myo-inositol 5-phosphate (R10951, EC 2.7.1.150). Catalysed by 1-phosphatidylinositol-3-phosphate 5-kinase: 115705492, 115707180, 115709620, 115712761.

Other genes on the map:
115712135: calmodulin-7 [K02183]
115719051: calmodulin-7 [K02183]
115722923: calcium-binding protein CP1 [K02183]
133032992: calmodulin-7 [K02183]
